Secondary metabolism > terpenoids > carotenoid biosynthesis > xanthophylls > carotenoid hydroxylase activities > carotenoid beta-ring hydroxylase (BCH)
Asparagus officinalis, MapMan bin assignment (PLAZA 5.0)

Identifier: 9.1.6.2.1.1
Parent bin: Secondary metabolism > terpenoids > carotenoid biosynthesis > xanthophylls > carotenoid hydroxylase activities

Genes assigned to this bin (1):
- evm.TU.AsparagusV1_04.2524.V1.1
